Pyruvate oxidation in Anaerotruncus colihominis VE303-02

Genome GCF_023008305.1 (Clostridia); 4 of 10 orthologous groups present.

- PorA, Pyruvate:ferredoxin oxidoreductase or related 2-oxoacid:ferredoxin oxidoreductase, alpha subunit (COG0674; EC 1.2.7.1): K5I23_RS00490 (WP_040342955.1, 354 aa), K5I23_RS00915 (WP_006876069.1, 392 aa), K5I23_RS08050 (WP_006875036.1, 1181 aa), K5I23_RS14620 (WP_024730288.1, 401 aa)
- PorB, Pyruvate:ferredoxin oxidoreductase or related 2-oxoacid:ferredoxin oxidoreductase, beta subunit (COG1013; EC 1.2.7.1): K5I23_RS00485 (WP_006875915.1, 251 aa), K5I23_RS00920 (WP_024730677.1, 310 aa), K5I23_RS08050 (WP_006875036.1, 1181 aa), K5I23_RS14625 (WP_195556349.1, 289 aa)
- PorG, Pyruvate:ferredoxin oxidoreductase or related 2-oxoacid:ferredoxin oxidoreductase, gamma subunit (COG1014; EC 1.2.7.1): K5I23_RS00480 (WP_006875914.1, 175 aa), K5I23_RS00905 (WP_024730676.1, 192 aa), K5I23_RS08050 (WP_006875036.1, 1181 aa), K5I23_RS12150 (WP_055243902.1, 192 aa), K5I23_RS14610 (WP_024730287.1, 184 aa)
- PorD, Pyruvate:ferredoxin oxidoreductase or related 2-oxoacid:ferredoxin oxidoreductase, delta subunit (COG1144; EC 1.2.7.1): K5I23_RS00910 (WP_006876068.1, 102 aa), K5I23_RS06315 (WP_055245818.1, 799 aa), K5I23_RS14615 (WP_006877130.1, 93 aa)
Not found in this genome: AcoB (COG0022), AceF (COG0508), AcoA (COG1071), PflD (COG1882), AceE (COG2609), PDC1 (COG3961)
